Gut microbiome atlas model msp_1106: Transport
Organism: unclassified Prevotella (metagenomic species pangenome msp_1106)
153 reactions.
The model file names no subsystems; reactions are grouped by the subsystem or pathway that their identifiers have in BiGG, VMH, KEGG or MetaCyc, so a group may be only a fragment of its pathway.

1. t_Cl
   Cl- [boundary] <-> Cl- [cytosol]

2. t_Sulfate
   Sulfate [boundary] <-> Sulfate [cytosol]

3. t_Cu2+
   Cu2+ [boundary] <-> Cu2+ [cytosol]

4. t_Mg
   Mg [boundary] <-> Mg [cytosol]

5. t_Ca2+
   Ca2+ [boundary] <-> Ca2+ [cytosol]

6. t_NH3
   NH3 [boundary] <-> NH3 [cytosol]

7. t_H2O
   H2O [boundary] <-> H2O [cytosol]

8. t_Biomass
   Biomass [boundary] <-> Biomass [cytosol]

9. t_Butyrate
   Butyrate [boundary] <-> Butyrate [cytosol]

10. t_D-Lactate
   D-Lactate [boundary] <-> D-Lactate [cytosol]

11. t_Formate
   Formate [boundary] <-> Formate [cytosol]

12. t_L-Lactate
   L-Lactate [boundary] <-> L-Lactate [cytosol]

13. t_Phosphate
   Phosphate [boundary] <-> Phosphate [cytosol]

14. t_Propionate
   Propionate [boundary] <-> Propionate [cytosol]

15. t_O2
   O2 [boundary] <-> O2 [cytosol]

16. t_D-Glucose
   D-Glucose [boundary] <-> D-Glucose [cytosol]

17. t_CO2
   CO2 [boundary] <-> CO2 [cytosol]

18. t_Acetate
   Acetate [boundary] <-> Acetate [cytosol]

19. t_Succinate
   Succinate [boundary] <-> Succinate [cytosol]

20. t_H2S
   H2S [boundary] <-> H2S [cytosol]

21. t_Fe2
   Fe2+ [boundary] <-> Fe2+ [cytosol]

22. t_fe3
   fe3 [boundary] <-> fe3 [cytosol]

23. t_Acetaldehyde
   Acetaldehyde [boundary] <-> Acetaldehyde [cytosol]

24. t_Adenosine
   Adenosine [boundary] <-> Adenosine [cytosol]

25. t_AMP
   AMP [boundary] <-> AMP [cytosol]

26. t_Amylotriose
   Amylotriose [boundary] <-> Amylotriose [cytosol]

27. t_BIOT
   BIOT [boundary] <-> BIOT [cytosol]

28. t_Choline
   Choline [boundary] <-> Choline [cytosol]

29. t_Cytidine
   Cytidine [boundary] <-> Cytidine [cytosol]

30. t_Cytosine
   Cytosine [boundary] <-> Cytosine [cytosol]

31. t_DAlanine
   D-Alanine [boundary] <-> D-Alanine [cytosol]

32. t_Deoxyadenosine
   Deoxyadenosine [boundary] <-> Deoxyadenosine [cytosol]

33. t_Deoxycytidine
   Deoxycytidine [boundary] <-> Deoxycytidine [cytosol]

34. t_Deoxyguanosine
   Deoxyguanosine [boundary] <-> Deoxyguanosine [cytosol]

35. t_Deoxyinosine
   Deoxyinosine [boundary] <-> Deoxyinosine [cytosol]

36. t_Deoxyuridine
   Deoxyuridine [boundary] <-> Deoxyuridine [cytosol]

37. t_DRibose
   D-Ribose [boundary] <-> D-Ribose [cytosol]

38. t_DSerine
   D-Serine [boundary] <-> D-Serine [cytosol]

39. t_Glycerol
   Glycerol [boundary] <-> Glycerol [cytosol]

40. t_GSH
   GSH [boundary] <-> GSH [cytosol]

41. t_Guanine
   Guanine [boundary] <-> Guanine [cytosol]

42. t_H2S2O3
   H2S2O3 [boundary] <-> H2S2O3 [cytosol]

43. t_Heme
   Heme [boundary] <-> Heme [cytosol]

44. t_Homocysteine
   Homocysteine [boundary] <-> Homocysteine [cytosol]

45. t_HYXN
   HYXN [boundary] <-> HYXN [cytosol]

46. t_Inosine
   Inosine [boundary] <-> Inosine [cytosol]

47. t_LACT
   LACT [boundary] <-> LACT [cytosol]

48. t_LAlanine
   L-Alanine [boundary] <-> L-Alanine [cytosol]

49. t_LArabinose
   L-Arabinose [boundary] <-> L-Arabinose [cytosol]

50. t_LArginine
   L-Arginine [boundary] <-> L-Arginine [cytosol]

51. t_LAsparagine
   L-Asparagine [boundary] <-> L-Asparagine [cytosol]

52. t_LAspartate
   L-Aspartate [boundary] <-> L-Aspartate [cytosol]

53. t_LCysteine
   L-Cysteine [boundary] <-> L-Cysteine [cytosol]

54. t_LGlutamate
   L-Glutamate [boundary] <-> L-Glutamate [cytosol]

55. t_LGlutamine
   L-Glutamine [boundary] <-> L-Glutamine [cytosol]

56. t_LHistidine
   L-Histidine [boundary] <-> L-Histidine [cytosol]

57. t_LInositol
   L-Inositol [boundary] <-> L-Inositol [cytosol]

58. t_LIsoleucine
   L-Isoleucine [boundary] <-> L-Isoleucine [cytosol]

59. t_LLeucine
   L-Leucine [boundary] <-> L-Leucine [cytosol]

60. t_LLysine
   L-Lysine [boundary] <-> L-Lysine [cytosol]

61. t_LMethionine
   L-Methionine [boundary] <-> L-Methionine [cytosol]

62. t_LPhenylalanine
   L-Phenylalanine [boundary] <-> L-Phenylalanine [cytosol]

63. t_LThreonine
   L-Threonine [boundary] <-> L-Threonine [cytosol]

64. t_LTryptophan
   L-Tryptophan [boundary] <-> L-Tryptophan [cytosol]

65. t_LTyrosine
   L-Tyrosine [boundary] <-> L-Tyrosine [cytosol]

66. t_LValine
   L-Valine [boundary] <-> L-Valine [cytosol]

67. t_Maltose
   Maltose [boundary] <-> Maltose [cytosol]

68. t_Niacin
   Niacin [boundary] <-> Niacin [cytosol]

69. t_Ornithine
   Ornithine [boundary] <-> Ornithine [cytosol]

70. t_PPi
   PPi [boundary] <-> PPi [cytosol]

71. t_Pyridoxol
   Pyridoxol [boundary] <-> Pyridoxol [cytosol]

72. t_XAN
   XAN [boundary] <-> XAN [cytosol]

73. t_5Deoxyadenosine
   5'-Deoxyadenosine [boundary] <-> 5'-Deoxyadenosine [cytosol]

74. t_Acetoacetate
   Acetoacetate [boundary] <-> Acetoacetate [cytosol]

75. t_Calomide
   Calomide [boundary] <-> Calomide [cytosol]

76. t_Cbl
   Cbl [boundary] <-> Cbl [cytosol]

77. t_Citrate
   Citrate [boundary] <-> Citrate [cytosol]

78. t_CysGly
   Cys-Gly [boundary] <-> Cys-Gly [cytosol]

79. t_Dulcose
   Dulcose [boundary] <-> Dulcose [cytosol]

80. t_Glycine
   Glycine [boundary] <-> Glycine [cytosol]

81. t_Glycolaldehyde
   Glycolaldehyde [boundary] <-> Glycolaldehyde [cytosol]

82. t_LProline
   L-Proline [boundary] <-> L-Proline [cytosol]

83. t_Maltohexaose
   Maltohexaose [boundary] <-> Maltohexaose [cytosol]

84. t_Methanol
   Methanol [boundary] <-> Methanol [cytosol]

85. t_NAcetylDglucosamine
   N-Acetyl-D-glucosamine [boundary] <-> N-Acetyl-D-glucosamine [cytosol]

86. t_PM
   PM [boundary] <-> PM [cytosol]

87. t_Putrescine
   Putrescine [boundary] <-> Putrescine [cytosol]

88. t_Pyridoxal
   Pyridoxal [boundary] <-> Pyridoxal [cytosol]

89. t_Riboflavin
   Riboflavin [boundary] <-> Riboflavin [cytosol]

90. t_Sorbitol
   Sorbitol [boundary] <-> Sorbitol [cytosol]

91. t_Spermidine
   Spermidine [boundary] <-> Spermidine [cytosol]

92. t_Sucrose
   Sucrose [boundary] <-> Sucrose [cytosol]

93. t_Taurine
   Taurine [boundary] <-> Taurine [cytosol]

94. t_Thiamin
   Thiamin [boundary] <-> Thiamin [cytosol]

95. t_Thyminose
   Thyminose [boundary] <-> Thyminose [cytosol]

96. t_Uracil
   Uracil [boundary] <-> Uracil [cytosol]

97. t_Uridine
   Uridine [boundary] <-> Uridine [cytosol]

98. t_Mn2+
   Mn2+ [boundary] <-> Mn2+ [cytosol]

99. t_Formaldehyde
   Formaldehyde [boundary] <-> Formaldehyde [cytosol]

100. t_Fumarate
   Fumarate [boundary] <-> Fumarate [cytosol]

101. t_Oxidized glutathione
   Oxidized glutathione [boundary] <-> Oxidized glutathione [cytosol]

102. t_Adenine
   Adenine [boundary] <-> Adenine [cytosol]

103. t_Nicotinamide
   Nicotinamide [boundary] <-> Nicotinamide [cytosol]

104. t_Co2+
   Co2+ [boundary] <-> Co2+ [cytosol]

105. t_D-Glutamate
   D-Glutamate [boundary] <-> D-Glutamate [cytosol]

106. t_Nitrate
   Nitrate [boundary] <-> Nitrate [cytosol]

107. t_Chorismate
   Chorismate [boundary] <-> Chorismate [cytosol]

108. t_Folate
   Folate [boundary] <-> Folate [cytosol]

109. t_N-Acetyl-D-mannosamine
   N-Acetyl-D-mannosamine [boundary] <-> N-Acetyl-D-mannosamine [cytosol]

110. t_Siroheme
   Siroheme [boundary] <-> Siroheme [cytosol]

111. t_Menaquinone 7
   Menaquinone 7 [boundary] <-> Menaquinone 7 [cytosol]

112. NADH dehydrogenase (menaquinone-7 & 4 protons) (rxn13727), EC 1.6.5.3
   NADH [cytosol] + 5 H+ [cytosol] + Menaquinone 7 [cytosol] -> NAD [cytosol] + mql7 [cytosol] + 4 H+ [extracellularC]

113. NADH dehydrogenase (Menaquinone 7 & 2 protons) (rxn12665)
   NADH [cytosol] + 3 H+ [cytosol] + Menaquinone 7 [cytosol] -> NAD [cytosol] + mql7 [cytosol] + 2 H+ [extracellularC]

114. t_2-Demethylmenaquinone 8
   2-Demethylmenaquinone 8 [boundary] <-> 2-Demethylmenaquinone 8 [cytosol]

115. NADH dehydrogenase (demethylmenaquinone-8 & 3 protons) (periplasm) (rxn08974), EC 1.6.5.3
   NADH [cytosol] + 2-Demethylmenaquinone 8 [cytosol] + H+ [extracellularC] -> NAD [cytosol] + 2-Demethylmenaquinol 8 [cytosol]

116. NADH dehydrogenase (demethylmenaquinone-8 & 2.8 protons) (rxn10124), EC 1.6.5.3
   NADH [cytosol] + 3.8 H+ [cytosol] + 2-Demethylmenaquinone 8 [cytosol] -> NAD [cytosol] + 2-Demethylmenaquinol 8 [cytosol] + 2.8 H+ [extracellularC]

117. t_Menaquinone 8
   Menaquinone 8 [boundary] <-> Menaquinone 8 [cytosol]

118. NADH dehydrogenase (menaquinone-8 & 3 protons) (periplasm) (rxn08973), EC 1.6.5.3
   NADH [cytosol] + 4 H+ [cytosol] + Menaquinone 8 [cytosol] -> NAD [cytosol] + Menaquinol 8 [cytosol] + 3 H+ [extracellularC]

119. NADH dehydrogenase (menaquinone-8 & 2 protons) (rxn10123), EC 1.6.5.3
   NADH [cytosol] + 3 H+ [cytosol] + Menaquinone 8 [cytosol] -> NAD [cytosol] + Menaquinol 8 [cytosol] + 2 H+ [extracellularC]

120. t_Ubiquinone-8
   Ubiquinone-8 [boundary] <-> Ubiquinone-8 [cytosol]

121. t_2-Oxobutyrate
   2-Oxobutyrate [boundary] <-> 2-Oxobutyrate [cytosol]

122. t_3MOP
   3MOP [boundary] <-> 3MOP [cytosol]

123. t_ABEE
   ABEE [boundary] <-> ABEE [cytosol]

124. t_Neu5Ac
   Neu5Ac [boundary] <-> Neu5Ac [cytosol]

125. t_Glycerol-3-phosphate
   Glycerol-3-phosphate [boundary] <-> Glycerol-3-phosphate [cytosol]

126. t_H+
   H+ [boundary] <-> H+ [cytosol]

127. t_indol
   indol [boundary] <-> indol [cytosol]

128. t_Nicotinamide ribonucleotide
   Nicotinamide ribonucleotide [boundary] <-> Nicotinamide ribonucleotide [cytosol]

129. t_PAN
   PAN [boundary] <-> PAN [cytosol]

130. t_Pyridoxal phosphate
   Pyridoxal phosphate [boundary] <-> Pyridoxal phosphate [cytosol]

131. t_Zn2+
   Zn2+ [boundary] <-> Zn2+ [cytosol]

132. t_1,2-Diacyl-sn-glycerol dioctadecanoyl
   1,2-Diacyl-sn-glycerol dioctadecanoyl [boundary] <-> 1,2-Diacyl-sn-glycerol dioctadecanoyl [cytosol]

133. t_meso-2,6-Diaminopimelate
   meso-2,6-Diaminopimelate [boundary] <-> meso-2,6-Diaminopimelate [cytosol]

134. t_L-Serine
   L-Serine [boundary] <-> L-Serine [cytosol]

135. t_D-Fructose
   D-Fructose [boundary] <-> D-Fructose [cytosol]

136. t_D-Mannose
   D-Mannose [boundary] <-> D-Mannose [cytosol]

137. t_beta D-Galactose
   beta D-Galactose [boundary] <-> beta D-Galactose [cytosol]

138. t_L-Fucose
   L-Fucose [boundary] <-> L-Fucose [cytosol]

139. t_Arabinan
   Arabinan [boundary] <-> Arabinan [cytosol]

140. t_Starch
   Starch [boundary] <-> Starch [cytosol]

141. t_octanoate
   octanoate [boundary] <-> octanoate [cytosol]

142. t_Melibiose
   Melibiose [boundary] <-> Melibiose [cytosol]

143. t_Amylose
   Amylose [boundary] <-> Amylose [cytosol]

144. t_Raffinose_Melitose
   Melitose [boundary] <-> Melitose [cytosol]

145. t_Isovaleric_acid
   Isovaleric acid [boundary] <-> Isovaleric acid [cytosol]

146. t_H2O2
   H2O2 [boundary] <-> H2O2 [cytosol]

147. t_Nitric_oxide
   NO [boundary] <-> NO [cytosol]

148. NADH dehydrogenase (ubiquinone-8 & 3 protons) (periplasm) (rxn08972), EC 1.6.5.3
   NADH [cytosol] + 4 H+ [cytosol] + Ubiquinone-8 [cytosol] -> NAD [cytosol] + Ubiquinol-8 [cytosol] + 3 H+ [extracellularC]

149. NADH:ubiquinone oxidoreductase (rxn06111), EC 1.6.5.3, 1.6.99.3
   QH2 [cytosol] -> Q [cytosol] + 2 H+ [extracellularC]

150. NADH dehydrogenase (ubiquinone-8 & 4 protons) (rxn13726), EC 1.6.5.3
   NADH [cytosol] + 5 H+ [cytosol] + Ubiquinone-8 [cytosol] -> NAD [cytosol] + Ubiquinol-8 [cytosol] + 4 H+ [extracellularC]

151. NADH dehydrogenase (methylmenaquinone-7 & 4 protons) (rxn13729), EC 1.6.5.3
   NADH [cytosol] + 5 H+ [cytosol] + methylmenaquinone 7 [cytosol] -> NAD [cytosol] + methymenaquinol 7 [cytosol] + 4 H+ [extracellularC]

152. NADH dehydrogenase (ubiquinone-8 & 3.5 protons) (rxn10122), EC 1.6.5.3
   NADH [cytosol] + 4.5 H+ [cytosol] + Ubiquinone-8 [cytosol] -> NAD [cytosol] + Ubiquinol-8 [cytosol] + 3.5 H+ [extracellularC]

153. t_Sulfite
   Sulfite [boundary] <-> Sulfite [cytosol]